Organism: Chenopodium quinoa
Source: MapMan bin assignment (PLAZA 5.0)

Genes assigned to this bin (4):
- AUR62020291
- LOC110708419 (serine/arginine-rich splicing factor RSZ22-like)
- AUR62037712
- AUR62014008

MapMan bin: RNA processing > pre-mRNA splicing > spliceosome-associated non-snRNP factor activities > splicing factor (RSZ21/22)
Identifier: 16.2.6.4
Parent bin: RNA processing > pre-mRNA splicing > spliceosome-associated non-snRNP factor activities
